UDP-N-acetyl-alpha-D-glucosamine biosynthesis in Paramicrosporidium saccamoebae

Class: Nucleotide-sugar biosynthesis. Proteins placed by automatic annotation (unreviewed entries).

Sub-pathway: N-acetyl-alpha-D-glucosamine 1-phosphate from alpha-D-glucosamine 6-phosphate (route I)
Step 1 of 2: glucosamine-phosphate N-acetyltransferase (EC 2.3.1.4). Genes: PSACC_03318 (A0A2H9TGN9)
  D-glucosamine 6-phosphate + acetyl-CoA = N-acetyl-D-glucosamine 6-phosphate + CoA + H(+) [RHEA:10292]
Step 2 of 2: phosphoacetylglucosamine mutase (EC 5.4.2.3). Genes: PSACC_02272 (A0A2H9TJN4)
  N-acetyl-alpha-D-glucosamine 1-phosphate = N-acetyl-D-glucosamine 6-phosphate [RHEA:23804]

Sub-pathway: alpha-D-glucosamine 6-phosphate from D-fructose 6-phosphate
Step 1 of 1: glutamine--fructose-6-phosphate transaminase (isomerizing) (EC 2.6.1.16). Genes: PSACC_02852 (A0A2H9TI24)
  D-fructose 6-phosphate + L-glutamine = D-glucosamine 6-phosphate + L-glutamate [RHEA:13237]
